Thiamine metabolism - Stratiformator vulcanicus
KEGG pathway svp00730
Organism: Stratiformator vulcanicus (Prokaryotes > Bacteria > Planctomycetota > Stratiformator)
The steps and any description are KEGG's general ones. This genome's genes are matched to them by orthology.
Only part of this genome's gene assignments is listed here.
Class: Metabolism > Metabolism of cofactors and vitamins

[Thiamine biosynthesis, prokaryotes, AIR (+ DXP/glycine) => TMP/TPP (module M00895, partly present)]
1) Sulfur-carrier protein => Adenylyl-[sulfur-carrier protein]. Reaction R07459.
2) Adenylyl-[sulfur-carrier protein] => Thiocarboxy-[sulfur-carrier protein]. Reaction R07461.
3) New starting compound: Glycine => Iminoglycine. Glycine + Oxygen <=> Iminoglycine + Hydrogen peroxide (R07463, EC 1.4.3.19). Catalysed by glycine oxidase: hcnC (Pan189_37380).
4) 1-Deoxy-D-xylulose 5-phosphate + Iminoglycine + Thiocarboxy-[sulfur-carrier protein] => 2-[(2R,5Z)-2-Carboxy-4-methylthiazol-5(2H)-ylidene]ethyl phosphate. 1-Deoxy-D-xylulose 5-phosphate + Iminoglycine + Thiocarboxy-[sulfur-carrier protein] <=> 2-[(2R,5Z)-2-Carboxy-4-methylthiazol-5(2H)-ylidene]ethyl phosphate + Sulfur-carrier protein + 2 H2O (R10247, EC 2.8.1.10). Catalysed by thiazole synthase: thiG (Pan189_31500).
5) 2-[(2R,5Z)-2-Carboxy-4-methylthiazol-5(2H)-ylidene]ethyl phosphate => 2-(2-Carboxy-4-methylthiazol-5-yl)ethyl phosphate. Reaction R09977.
6) New starting compound: Aminoimidazole ribotide => 4-Amino-2-methyl-5-(phosphooxymethyl)pyrimidine. Aminoimidazole ribotide + S-Adenosyl-L-methionine <=> 4-Amino-2-methyl-5-(phosphooxymethyl)pyrimidine + 5'-Deoxyadenosine + L-Methionine + Formate + CO (R03472, EC 4.1.99.17). Catalysed by phosphomethylpyrimidine synthase: thiC (Pan189_42500).
7) 4-Amino-2-methyl-5-(phosphooxymethyl)pyrimidine => 4-Amino-5-hydroxymethyl-2-methylpyrimidine diphosphate. Reaction R04509.
8) 4-Amino-5-hydroxymethyl-2-methylpyrimidine diphosphate + 2-(2-Carboxy-4-methylthiazol-5-yl)ethyl phosphate => Thiamin monophosphate. 4-Amino-5-hydroxymethyl-2-methylpyrimidine diphosphate + 2-(2-Carboxy-4-methylthiazol-5-yl)ethyl phosphate <=> Thiamin monophosphate + Diphosphate + CO2 (R10712, EC 2.5.1.3). Catalysed by thiamine-phosphate pyrophosphorylase: thiE (Pan189_36200).
9) Thiamin monophosphate => Thiamin diphosphate. ATP + Thiamin monophosphate <=> ADP + Thiamin diphosphate (R00617, EC 2.7.4.16). Catalysed by thiamine-monophosphate kinase: thiL (Pan189_05660).

[Further reactions]
* Thiamin monophosphate => Thiamine. Thiamin monophosphate + H2O <=> Thiamine + Orthophosphate (R02135, EC 3.1.3.100). Catalysed by ribosome biogenesis GTPase / thiamine phosphate phosphatase: rsgA (Pan189_30500).
* 4-Amino-5-hydroxymethyl-2-methylpyrimidine diphosphate + 4-Methyl-5-(2-phosphooxyethyl)thiazole => Thiamin monophosphate. 4-Amino-5-hydroxymethyl-2-methylpyrimidine diphosphate + 4-Methyl-5-(2-phosphooxyethyl)thiazole <=> Diphosphate + Thiamin monophosphate (R03223, EC 2.5.1.3). Catalysed by thiamine-phosphate pyrophosphorylase: thiE.
* Thiamin diphosphate => Thiamin monophosphate. Thiamin diphosphate + H2O <=> Thiamin monophosphate + Orthophosphate (R00615, EC 3.6.1.-). Catalysed by ribosome biogenesis GTPase / thiamine phosphate phosphatase: rsgA.
* Thiamin diphosphate => Thiamin triphosphate. Thiamin diphosphate + ADP <=> Thiamin triphosphate + AMP (R11319, EC 2.7.4.3). Catalysed by adenylate kinase: adk (Pan189_01930).
* D-Glyceraldehyde 3-phosphate + Pyruvate => 1-Deoxy-D-xylulose 5-phosphate. Pyruvate + D-Glyceraldehyde 3-phosphate <=> 1-Deoxy-D-xylulose 5-phosphate + CO2 (R05636, EC 2.2.1.7). Catalysed by 1-deoxy-D-xylulose-5-phosphate synthase: dxs (Pan189_34940).
* [Enzyme]-cysteine + L-Cysteine => [Enzyme]-S-sulfanylcysteine. [Enzyme]-cysteine + L-Cysteine <=> [Enzyme]-S-sulfanylcysteine + L-Alanine (R07460, EC 2.8.1.7). Catalysed by cysteine desulfurase: nifS (Pan189_43580).
